Organism: Dioscorea dumetorum
Source: MapMan bin assignment (PLAZA 5.0)

Genes assigned to this bin (2):
- DDU188G0009
- DDU059G0228

MapMan bin: Protein homeostasis > proteolysis > metallopeptidase activities > FtsH endopeptidase activities > FtsH mitochondrial protease complexes > FtsH3/10 matrix-AAA protease heterodimers > component Fts3/10
Identifier: 19.4.5.8.1.2.1
Parent bin: Protein homeostasis > proteolysis > metallopeptidase activities > FtsH endopeptidase activities > FtsH mitochondrial protease complexes > FtsH3/10 matrix-AAA protease heterodimers
